Organism: Coccomyxa subellipsoidea C-169
Source: CsubellipsoideaCyc 1.0 (computationally predicted pathway/genome database)

Steps:
1. a (5Z)-alkan-5-enoyl-CoA + oxygen => a (2E,5Z)-alka-2,5-dienoyl-CoA + hydrogen peroxide (EC 1.3.3.6)
   enzyme: fatty-acyl coenzyme A oxidase, encoded by 54075, 66324, 61996, 37437; evidence: computational
2. a (2E,5Z)-alka-2,5-dienoyl-CoA => a (3E,5Z)-alka-3,5-dienoyl-CoA (EC 5.3.3.8)
   no enzyme is linked to this step in the database
3. a (3E,5Z)-alka-3,5-dienoyl-CoA => a (2E,4E)-2,4-dienoyl-CoA (EC 5.3.3)
   enzyme: Δ3,5-Δ2,4-dienoyl-CoA isomerase, encoded by 14551; evidence: computational
4. a (2E,4E)-2,4-dienoyl-CoA + NADPH => a (3E)-3-enoyl-CoA + NADP+ (EC 1.3.1.34)
   no enzyme is linked to this step in the database
5. a (3E)-3-enoyl-CoA => a (2E)-2-enoyl-CoA (EC 5.3.3.8)
   no enzyme is linked to this step in the database

Genes (5): 54075, 66324, 61996, 37437, 14551

This is the pathway fatty acid beta-oxidation V (unsaturated, odd number, di-isomerase-dependent)

Identifier: PWY-6837
Pathway class: Fatty Acid Degradation
Evidence: computational

Summary:
Supporting evidence for this pathway in Coccomyxa subellipsoidea C-169: Enzyme(s) that catalyzes one or more of the key reactions in this pathway were predicted in Coccomyxa subellipsoidea C-169. 

Summary from MetaCyc:

This is an alternative degradation route of fatty acids with cis-double bonds on odd-number carbons, for example, oleate, that was proposed after the identification of a delta3,5-delta2,4-dienoyl-CoA isomerase from yeast [PMID 10455114]. The physiological role of the yeast DCI1 however remains unclear since yeast mutants with a deletion in DCI1 showed no deficiency in utilization of oleate [PMID 10455114]. Later, this pathway was thought to be present in Arabidopsis based on the identification of the Arabidopsis DCI1 [PMID 16040662, 17434787]. No genetics data are available for the Arabidopsis DCI1 thus its physiological role in fatty acid degradation is still unclear.

In this pathway, unsaturated fatty acids with cis-double bonds on odd-number carbons (i.e. a double bond on the 9th position in the case of oleate) are converted to cis-5-enoyl-CoA after two rounds of core beta oxidation cycle. Instead of continuing for another round of core beta-oxidation cycle which would yield cis-3-enoyl-CoA to enter fatty acid β-oxidation III (unsaturated, odd number), cis-5-enoyl-CoA once being oxidized to trans-2,cis-5-dienoyl-CoA exits the core beta oxidation. It is converted to trans-3,cis-5-dienoyl-CoA by delta3,delta2-enoyl-CoA isomerase. Trans-3,cis-5-dienoyl-CoA is then converted by the di-isomerase delta3,5-delta2,4-dienoyl-CoA isomerase to trans-2,trans-4-dienoyl-CoA. The latter is further converted to trans-3-enoyl-CoA by 2,4-dienoyl-CoA reductase. Finally, trans-3-enoyl-CoA is converted to trans-2-enoyl-CoA to reenter core beta oxidation for complete degradation.
